Galactose metabolism - Halobacterium litoreum
KEGG pathway hlu00052
Organism: Halobacterium litoreum (Prokaryotes > Archaea > Methanobacteriota > Halobacterium)
Derived from the reference map by orthology, which does not show that the pathway is active here.
Class: Metabolism > Carbohydrate metabolism

## Reactions
UDP-alpha-D-galactose <=> UDP-glucose. UDP-glucose <=> UDP-alpha-D-galactose (R00291, EC 5.1.3.2). Catalysed by UDP-glucose 4-epimerase: LT972_06615, LT972_08575.
D-Galactonate => 2-Dehydro-3-deoxy-D-galactonate. D-Galactonate <=> 2-Dehydro-3-deoxy-D-galactonate + H2O (R03033, EC 4.2.1.140, 4.2.1.6). Catalysed by galactonate dehydratase: dgoD (LT972_04955); gluconate/galactonate dehydratase: LT972_10545.
alpha-D-Glucose <=> alpha-D-Glucose 6-phosphate. ATP + alpha-D-Glucose <=> ADP + alpha-D-Glucose 6-phosphate (R01786, EC 2.7.1.2). Catalysed by glucokinase: LT972_12700.
D-Glucose 1-phosphate <=> alpha-D-Glucose 6-phosphate (R00959, EC 5.4.2.2). Catalysed by phosphomannomutase / phosphoglucomutase: glmM (LT972_00335).

## Other genes on the map
LT972_12065: sugar kinase [K28886; EC 2.7.1.178, 2.7.1.58]

## Compounds on the reference map, across all species
UDP-glucose; D-Glucose; UDP-alpha-D-galactose; D-Fructose 6-phosphate; Sucrose; D-Fructose; D-Glucose 1-phosphate; Glycerone phosphate; Glycerol; D-Glyceraldehyde 3-phosphate; D-Galactose; myo-Inositol; D-Mannose; Lactose; alpha-D-Glucose; alpha-D-Galactose 1-phosphate; Raffinose; D-Glyceraldehyde; alpha-D-Glucose 6-phosphate; D-Sorbitol; D-Tagatose; D-Galactonate; alpha-D-Galactose; D-Tagatose 6-phosphate; D-Galactose 6-phosphate; N-Acetyl-D-galactosamine; 2-Dehydro-3-deoxy-D-galactonate; alpha-D-Galactosyl-(1->3)-1D-myo-inositol; 2-Dehydro-3-deoxy-6-phospho-D-galactonate; Stachyose; Galactitol; D-Galactosamine; D-Galactono-1,5-lactone; D-Galactono-1,4-lactone; UDP-alpha-D-galactofuranose; D-Tagatose 1,6-bisphosphate; Lactose 6'-phosphate; Melibiitol; Epimelibiose; 3-beta-D-Galactosyl-sn-glycerol; Melibiose; D-Gal alpha 1->6D-Gal alpha 1->6D-Glucose; Galactan; Galactitol 1-phosphate; N-Acetyl-D-galactosamine 6-phosphate; D-Galactosamine 6-phosphate

## Related pathways
Glycolysis / Gluconeogenesis; Pentose phosphate pathway; Pentose and glucuronate interconversions; Fructose and mannose metabolism; Amino sugar and nucleotide sugar metabolism
